# Adamts14
Organism: Rattus norvegicus (translated from human by orthology)
Identifier: D3ZA74

Regulation collected from pathway and interaction resources:
1. A0A0G2JSI8 regulates transcription of Adamts14 [HTRIdb; PMID 20610535]